A KEGG organism pathway
Organism: Kwoniella shandongensis (Eukaryotes > Fungi > Basidiomycetes > Tremellomycetes)
Projected from a reference pathway through KEGG orthologs, so not all of it need apply to this organism.
Only part of this genome's gene assignments is listed here.

Reactions
* 1-Phosphatidyl-D-myo-inositol => (GlcNAc)1 (Ino-P)1. UDP-N-acetyl-D-glucosamine + 1-Phosphatidyl-D-myo-inositol <=> UDP + G00143 (R05916, EC 2.4.1.198). Catalysed by phosphatidylinositol N-acetylglucosaminyltransferase subunit A: CI109_102782 (43590194); dolichol phosphate-mannose biosynthesis regulatory protein: CI109_105968 (43589282).
* C22971 => C22963. C22971 + H2O <=> C22963 + Ethanolamine phosphate (R13399, EC 3.1.-.-). Catalysed by ethanolamine phosphate phosphodiesterase: CI109_105569 (43587586).

Name of this pathway: Glycosylphosphatidylinositol (GPI)-anchor biosynthesis - Kwoniella shandongensis
KEGG pathway ksn00563
Class: Metabolism > Glycan biosynthesis and metabolism
